Galactose metabolism in Candidatus Brocadia fulgida

Class: Carbohydrate metabolism. Proteins placed by automatic annotation (unreviewed entries).

Member: UDP-glucose 4-epimerase (EC 5.1.3.2). Genes: galE (BROFUL_01928, A0A0M2UWL1)
  UDP-alpha-D-glucose = UDP-alpha-D-galactose [RHEA:22168]
Other members. Genes: BROFUL_00524 (A0A0M2UY11)
